Organism: Arthrobacter cheniae. Proteins placed by automatic annotation (unreviewed entries).

Member: D-alanine--D-alanine ligase (EC 6.3.2.4). Genes: ddl (D6T63_04720, A0A3A5M569)
  2 D-alanine + ATP = D-alanyl-D-alanine + ADP + phosphate + H(+) [RHEA:11224]
Member: UDP-N-acetylmuramate dehydrogenase (EC 1.3.1.98). Genes: murB (D6T63_00785, A0A3A5M7A1)
  UDP-N-acetyl-alpha-D-muramate + NADP(+) = UDP-N-acetyl-3-O-(1-carboxyvinyl)-alpha-D-glucosamine + NADPH + H(+) [RHEA:12248]
Member: glutamate racemase (EC 5.1.1.3). Genes: murI (D6T63_05130, A0A3A5MEH3)
  L-glutamate = D-glutamate [RHEA:12813]
Member: UDP-N-acetylmuramoyl-L-alanine--D-glutamate ligase (EC 6.3.2.9). Genes: murD (D6T63_11770, A0A3A5M149)
  UDP-N-acetyl-alpha-D-muramoyl-L-alanine + D-glutamate + ATP = UDP-N-acetyl-alpha-D-muramoyl-L-alanyl-D-glutamate + ADP + phosphate + H(+) [RHEA:16429]
Member: UDP-N-acetylglucosamine 1-carboxyvinyltransferase (EC 2.5.1.7). Genes: murA (D6T63_04735, A0A3A5M772)
  phosphoenolpyruvate + UDP-N-acetyl-alpha-D-glucosamine = UDP-N-acetyl-3-O-(1-carboxyvinyl)-alpha-D-glucosamine + phosphate [RHEA:18681]
Member: UDP-N-acetylmuramate--L-alanine ligase (EC 6.3.2.8). Genes: murC (D6T63_11755, A0A3A5M1E1)
  UDP-N-acetyl-alpha-D-muramate + L-alanine + ATP = UDP-N-acetyl-alpha-D-muramoyl-L-alanine + ADP + phosphate + H(+) [RHEA:23372]
Member: UDP-N-acetylmuramoyl-tripeptide--D-alanyl-D-alanine ligase (EC 6.3.2.10). Genes: murF (D6T63_11780, A0A3A5M6T1)
  D-alanyl-D-alanine + UDP-N-acetyl-alpha-D-muramoyl-L-alanyl-gamma-D-glutamyl-meso-2,6-diaminopimelate + ATP = UDP-N-acetyl-alpha-D-muramoyl-L-alanyl-gamma-D-glutamyl-meso-2,6-diaminopimeloyl-D-alanyl-D-alanine + ADP + phosphate + H(+) [RHEA:28374]
Member: phospho-N-acetylmuramoyl-pentapeptide-transferase (EC 2.7.8.13). Genes: mraY (D6T63_11775, A0A3A5MAL8)
  UDP-N-acetyl-alpha-D-muramoyl-L-alanyl-gamma-D-glutamyl-meso-2,6-diaminopimeloyl-D-alanyl-D-alanine + di-trans,octa-cis-undecaprenyl phosphate = di-trans,octa-cis-undecaprenyl diphospho-N-acetyl-alpha-D-muramoyl-L-alanyl-D-glutamyl-meso-2,6-diaminopimeloyl-D-alanyl-D-alanine + UMP [RHEA:28386]
Member: undecaprenyldiphospho-muramoylpentapeptide beta-N-acetylglucosaminyltransferase (EC 2.4.1.227). Genes: murG (D6T63_11760, A0A3A5M3C0)
  di-trans,octa-cis-undecaprenyl diphospho-N-acetyl-alpha-D-muramoyl-L-alanyl-D-glutamyl-meso-2,6-diaminopimeloyl-D-alanyl-D-alanine + UDP-N-acetyl-alpha-D-glucosamine = di-trans,octa-cis-undecaprenyl diphospho-[N-acetyl-alpha-D-glucosaminyl-(1->4)]-N-acetyl-alpha-D-muramoyl-L-alanyl-D-glutamyl-meso-2,6-diaminopimeloyl-D-alanyl-D-alanine + UDP + H(+) [RHEA:31227]
Member: lipid II isoglutaminyl synthase (glutamine-hydrolyzing) (EC 6.3.5.13); glutaminase (EC 3.5.1.2). Genes: gatD (D6T63_10885, A0A3A5M6C8)
  beta-D-GlcNAc-(1->4)-Mur2Ac(oyl-L-Ala-gamma-D-Glu-L-Lys-D-Ala-D-Ala)-di-trans,octa-cis-undecaprenyl diphosphate + L-glutamine + ATP + H2O = beta-D-GlcNAc-(1->4)-Mur2Ac(oyl-L-Ala-D-isoglutaminyl-L-Lys-D-Ala-D-Ala)-di-trans,octa-cis-undecaprenyl diphosphate + L-glutamate + ADP + phosphate + H(+) [RHEA:57928]
  L-glutamine + H2O = L-glutamate + NH4(+) [RHEA:15889]
Member: lipid II isoglutaminyl synthase (glutamine-hydrolyzing) (EC 6.3.5.13). Genes: murT (D6T63_10880, A0A3A5MA34)
  beta-D-GlcNAc-(1->4)-Mur2Ac(oyl-L-Ala-gamma-D-Glu-L-Lys-D-Ala-D-Ala)-di-trans,octa-cis-undecaprenyl diphosphate + L-glutamine + ATP + H2O = beta-D-GlcNAc-(1->4)-Mur2Ac(oyl-L-Ala-D-isoglutaminyl-L-Lys-D-Ala-D-Ala)-di-trans,octa-cis-undecaprenyl diphosphate + L-glutamate + ADP + phosphate + H(+) [RHEA:57928]
  beta-D-GlcNAc-(1->4)-Mur2Ac(oyl-L-Ala-gamma-D-Glu-L-Lys-D-Ala-D-Ala)-di-trans,octa-cis-undecaprenyl diphosphate + ATP = beta-D-GlcNAc-(1->4)-Mur2Ac(oyl-L-Ala-gamma-D-O-P-Glu-L-Lys-D-Ala-D-Ala)-di-trans,octa-cis-undecaprenyl diphosphate + ADP [RHEA:59488]
  beta-D-GlcNAc-(1->4)-Mur2Ac(oyl-L-Ala-gamma-D-O-P-Glu-L-Lys-D-Ala-D-Ala)-di-trans,octa-cis-undecaprenyl diphosphate + NH4(+) = beta-D-GlcNAc-(1->4)-Mur2Ac(oyl-L-Ala-D-isoglutaminyl-L-Lys-D-Ala-D-Ala)-di-trans,octa-cis-undecaprenyl diphosphate + phosphate + H(+) [RHEA:57932]
Other members. Genes: murE (D6T63_11785, A0A3A5M129), D6T63_07025 (A0A3A5MCQ3)

Pathway: peptidoglycan biosynthesis (cell wall biogenesis) in Arthrobacter cheniae.
